Organism: Besnoitia besnoiti. Proteins placed by automatic annotation (unreviewed entries).

Sub-pathway: protein N(6)-(lipoyl)lysine from lipoate
Step 1 of 2: lipoate--protein ligase (EC 6.3.1.20). Genes: BESB_037800 (A0A2A9MNP1)
  L-lysyl-[lipoyl-carrier protein] + (R)-lipoate + ATP = N(6)-[(R)-lipoyl]-L-lysyl-[lipoyl-carrier protein] + AMP + diphosphate + H(+) [RHEA:49288]

Pathway: protein lipoylation via exogenous pathway (protein modification) in Besnoitia besnoiti.
